Organism: Halorarum halophilum. Proteins placed by automatic annotation (unreviewed entries).

Sub-pathway: UDP from UMP (UMPK route)
Step 1 of 1: UMP kinase (EC 2.7.4.22). Genes: pyrH (HUG10_10480, A0A7D5KM25)
  UMP + ATP = UDP + ADP [RHEA:24400]

Sub-pathway: CTP from UDP
Step 2 of 2: CTP synthase (glutamine hydrolyzing) (EC 6.3.4.2). Genes: pyrG (HUG10_08950, A0A7D5GXC5)
  UTP + L-glutamine + ATP + H2O = CTP + L-glutamate + ADP + phosphate + 2 H(+) [RHEA:26426]
  UTP + NH4(+) + ATP = CTP + ADP + phosphate + 2 H(+) [RHEA:16597]
  L-glutamine + H2O = L-glutamate + NH4(+) [RHEA:15889]

Pathway: CTP biosynthesis via de novo pathway (pyrimidine metabolism) in Halorarum halophilum.
